Organism: Ricinus communis
Source: PlantRegMap
Method: promoter scan with the factor's binding motif, no further support

Genes with the motif in their promoter (271):
27422.t000002, 27426.t000002, 27431.t000007, 27444.t000003, 27469.t000002, 27472.t000001, 27472.t000003, 27473.t000001, 27489.t000001, 27490.t000002, 27556.t000001, 27595.t000002, 27608.t000001, 27645.t000002, 27659.t000004, 27672.t000004, 27675.t000007, 27699.t000001, 27709.t000003, 27770.t000002, 27777.t000001, 27839.t000001, 27839.t000003, 27839.t000004, 27878.t000001,
27914.t000005, 28003.t000007, 28049.t000017, 28071.t000001, 28082.t000001, 28155.t000002, 28155.t000003, 28166.t000038, 28166.t000048, 28312.t000006, 28333.t000010, 28421.t000006, 28466.t000002, 28532.t000002, 29005.t000007, 29005.t000008, 29018.t000001, 29056.t000002, 29100.t000007, 29121.t000001, 29154.t000004, 29154.t000009, 29196.t000002, 29196.t000003, 29271.t000004,
29330.t000003, 29333.t000032, 29385.t000002, 29491.t000006, 29506.t000002, 29587.t000010, 29613.t000007, 29637.t000045, 29648.t000026, 29648.t000054, 29656.t000030, 29673.t000047, 29673.t000049, 29680.t000008, 29680.t000088, 29681.t000068, 29693.t000054, 29700.t000006, 29701.t000016, 29703.t000018, 29703.t000086, 29726.t000065, 29726.t000118, 29726.t000177, 29732.t000006,
29736.t000019, 29738.t000018, 29739.t000092, 29751.t000113, 29780.t000065, 29785.t000007, 29792.t000022, 29794.t000113, 29794.t000198, 29797.t000010, 29801.t000051, 29801.t000149, 29804.t000026, 29805.t000063, 29840.t000013, 29842.t000126, 29842.t000143, 29844.t000007, 29844.t000138, 29848.t000013, 29848.t000021, 29848.t000067, 29848.t000109, 29848.t000167, 29851.t000027,
29852.t000026, 29864.t000078, 29887.t000016, 29889.t000144, 29900.t000019, 29900.t000030, 29904.t000108, 29908.t000091, 29908.t000249, 29912.t000095, 29912.t000100, 29912.t000198, 29912.t000222, 29917.t000060, 29929.t000276, 29930.t000011, 29942.t000028, 29976.t000019, 29977.t000006, 29986.t000036, 29986.t000037, 30005.t000068, 30024.t000059, 30024.t000060, 30026.t000017,
30042.t000029, 30054.t000043, 30055.t000086, 30055.t000092, 30056.t000004, 30068.t000068, 30068.t000078, 30073.t000023, 30073.t000038, 30074.t000063, 30074.t000088, 30076.t000163, 30076.t000166, 30076.t000201, 30076.t000202, 30099.t000092, 30115.t000009, 30120.t000023, 30128.t000153, 30128.t000154, 30128.t000212, 30128.t000345, 30131.t000144, 30131.t000312, 30147.t000107,
30147.t000213, 30147.t000232, 30147.t000413, 30147.t000620, 30152.t000030, 30170.t000501, 30174.t000170, 30174.t000171, 30174.t000330, 30190.t000077, 30190.t000295, 30190.t000547, 30204.t000005, 30204.t000022, 30206.t000013, 30209.t000015, 30221.t000030, 30359.t000003, 30421.t000001, 30455.t000002, 30628.t000001, 30848.t000001, 30935.t000002, 31028.t000001, 31052.t000001,
31181.t000001, 31181.t000002, 31222.t000001, 31230.t000001, 31294.t000001, 31334.t000002, 31334.t000003, 31464.t000002, 31565.t000001, 31633.t000001, 31966.t000001, 32102.t000001, 32276.t000002, 32278.t000001, 32566.t000001, 32795.t000002, 32902.t000001, 32909.t000002, 33005.t000003, 33092.t000002, 33264.t000001, 33312.t000001, 33312.t000002, 33429.t000001, 33429.t000003,
33804.t000001, 33943.t000001, 34340.t000001, 34356.t000001, 34610.t000001, 34658.t000003, 34763.t000001, 34792.t000002, 34806.t000001, 34979.t000001, 35013.t000001, 35096.t000001, 35096.t000002, 35261.t000002, 35274.t000001, 35292.t000001, 35395.t000001, 35482.t000001, 35599.t000001, 35751.t000002, 35861.t000001, 35885.t000002, 35950.t000001, 35950.t000002, 36019.t000001,
36019.t000002, 36128.t000001, 36924.t000001, 37861.t000002, 38850.t000001, 39578.t000001, 39578.t000002, 39802.t000001, 40126.t000001, 41564.t000001, 41713.t000001, 42000.t000002, 42091.t000001, 42682.t000001, 43556.t000002, 44462.t000002, 48992.t000001, 49355.t000001, 49355.t000002, 49530.t000001, 49530.t000002, 49854.t000001, 50116.t000001, 50938.t000001, 50960.t000001,
51011.t000001, 51467.t000001, 51603.t000001, 52102.t000001, 53642.t000001, 53642.t000002, 53995.t000001, 54921.t000001, 55556.t000001, 56178.t000001, 56615.t000001, 56615.t000002, 58113.t000002, 58141.t000001, 58666.t000001, 58868.t000001, 58886.t000001, 58886.t000003, 59176.t000001, 59315.t000001, 60222.t000001

Regulon: 29815.t000016 targets
